A KEGG organism pathway
Organism: Shouchella hunanensis (Prokaryotes > Bacteria > Bacilli > Shouchella)
Derived from the reference map by orthology, which does not show that the pathway is active here.

## Reaction sequence 1
1. Sulfate <=> Adenylyl sulfate. ATP + Sulfate <=> Diphosphate + Adenylyl sulfate (R00529, EC 2.7.7.4). Catalysed by sulfate adenylyltransferase: sat (PQ477_12450).
2. Adenylyl sulfate => 3'-Phosphoadenylyl sulfate. ATP + Adenylyl sulfate <=> ADP + 3'-Phosphoadenylyl sulfate (R00509, EC 2.7.1.25). Catalysed by adenylylsulfate kinase: cysC (PQ477_12455).
3. 3'-Phosphoadenylyl sulfate => Sulfite. Thioredoxin + 3'-Phosphoadenylyl sulfate <=> Thioredoxin disulfide + Sulfite + Adenosine 3',5'-bisphosphate (R02021, EC 1.8.4.8). Catalysed by phosphoadenosine phosphosulfate reductase: PQ477_12445.
4. Sulfite <=> Hydrogen sulfide. Hydrogen sulfide + 3 NADP+ + 3 H2O <=> Sulfite + 3 NADPH + 3 H+ (R00858, EC 1.8.1.2). Catalysed by sulfite reductase (NADPH) flavoprotein alpha-component: PQ477_12475; sulfite reductase (NADPH) hemoprotein beta-component: cysI (PQ477_12480).

## Reaction sequence 2
1. L-Serine => O-Acetyl-L-serine. L-Serine + Acetyl-CoA <=> O-Acetyl-L-serine + CoA (R00586, EC 2.3.1.30). Catalysed by serine O-acetyltransferase: cysE (PQ477_08330).
2. O-Acetyl-L-serine + Hydrogen sulfide => L-Cysteine. O-Acetyl-L-serine + Hydrogen sulfide <=> L-Cysteine + Acetate (R00897, EC 2.5.1.47). Catalysed by cysteine synthase: cysK (PQ477_01930), cysK (PQ477_08155).

## Further reactions
3'-Phosphoadenylyl sulfate => Adenylyl sulfate. 3'-Phosphoadenylyl sulfate + H2O <=> Adenylyl sulfate + Orthophosphate (R00508, EC 3.1.3.7). Catalysed by bifunctional oligoribonuclease and PAP phosphatase NrnA: PQ477_01655.
O-Succinyl-L-homoserine + Hydrogen sulfide => Succinate + L-Homocysteine. O-Succinyl-L-homoserine + Hydrogen sulfide <=> L-Homocysteine + Succinate (R01288, EC 2.5.1.48). Catalysed by cystathionine gamma-synthase: PQ477_07695, PQ477_19145.
L-Homocysteine => Hydrogen sulfide. L-Homocysteine + H2O <=> Hydrogen sulfide + Ammonia + 2-Oxobutanoate (R01283, EC 4.4.1.2). Catalysed by cystathionine gamma-lyase / homocysteine desulfhydrase: PQ477_17365.
Thiosulfate => Sulfite. Thiosulfate + Cyanide ion <=> Sulfite + Thiocyanate (R01931, EC 2.8.1.1). Catalysed by thiosulfate/3-mercaptopyruvate sulfurtransferase: PQ477_03985.
L-Homoserine => O-Succinyl-L-homoserine. Succinyl-CoA + L-Homoserine <=> CoA + O-Succinyl-L-homoserine (R01777, EC 2.3.1.46). Catalysed by homoserine O-succinyltransferase/O-acetyltransferase: metA (PQ477_19570).
Alkanesulfonate => Sulfite. Alkanesulfonate + Reduced FMN + Oxygen <=> Aldehyde + FMN + Sulfite + H2O (R07210, EC 1.14.14.5). Catalysed by FMN reductase: PQ477_10490, PQ477_13955.
Methanesulfonic acid => Sulfite. Methanesulfonic acid + Reduced FMN + Oxygen <=> FMN + Sulfite + H2O + Formaldehyde (R10206, EC 1.14.14.34, 1.14.14.5). Catalysed by FMN reductase: PQ477_10490, PQ477_13955.

## Other genes on the map
PQ477_11800: sulfate ABC transporter substrate-binding protein [K23163]
cysT (PQ477_11795): sulfate ABC transporter permease subunit CysT [K02046]
cysW (PQ477_11790): sulfate ABC transporter permease subunit CysW [K02047]
PQ477_11785: sulfate/molybdate ABC transporter ATP-binding protein [K02045; EC 7.3.2.3]
PQ477_13115: ABC transporter substrate-binding protein [K15553]
PQ477_13110: ABC transporter permease [K15554]
PQ477_13105: ABC transporter ATP-binding protein [K15555; EC 7.6.2.14]

The pathway described above: Sulfur metabolism - Shouchella hunanensis
KEGG pathway shua00920
Class: Metabolism > Energy metabolism

## Modules complete in this genome
Cysteine biosynthesis, serine => cysteine (M00021)
Assimilatory sulfate reduction, sulfate => H2S (M00176)
